One subsystem of EMBL GEMs Chromobacterium haemolyticum DSM 19808, a genome-scale metabolic model of Chromobacterium haemolyticum DSM 19808: 12 reactions and 19 genes.
The model file names no subsystems; reactions are grouped by the subsystem or pathway that their identifiers have in BiGG, VMH, KEGG or MetaCyc, so a group may be only a fragment of its pathway.

1. Alanyl aminopeptidase (cys-gly), EC 3.4.13.18
   Cys-Gly + H2O → L-Cysteine + Glycine  (cytosol)
   Genes: WP_043631594.1 or WP_043632378.1 or WP_043641133.1 or WP_043641529.1

2. Cysteine Desulfhydrase, EC 4.4.1.8
   L-Cysteine + H2O → Hydrogen sulfide + Ammonium + Pyruvate  (cytosol)
   Genes: WP_043631554.1 or WP_043637019.1

3. Cysteine synthase, EC 2.5.1.65
   O-Acetyl-L-serine + Hydrogen sulfide → Acetate + L-Cysteine + H+  (cytosol)
   Genes: WP_043632551.1 or WP_043636111.1 or WP_043637334.1

4. Cysteine desulfurase
   L-Cysteine → L-Alanine + Sulfur  (cytosol)
   Genes: WP_043641133.1

5. Sulfate adenyltransferase, EC 2.7.7.4
   ATP + GTP + H2O + Sulfate → Adenosine 5'-phosphosulfate + GDP + Phosphate + Diphosphate  (cytosol)
   Genes: WP_081862612.1 or (cysD and WP_043631495.1)

6. Adenylyl-sulfate kinase, EC 2.7.1.25
   Adenosine 5'-phosphosulfate + ATP → ADP + H+ + 3'-Phosphoadenylyl sulfate  (cytosol)
   Genes: WP_081862788.1

7. Phosphoadenylyl-sulfate reductase (thioredoxin), EC 1.8.4.8
   3'-Phosphoadenylyl sulfate + Reduced thioredoxin → 2 H+ + Adenosine 3',5'-bisphosphate + Sulfite + Oxidized thioredoxin  (cytosol)
   Genes: trxA or trxA

8. 3',5'-bisphosphate nucleotidase, EC 3.1.3.7
   H2O + Adenosine 3',5'-bisphosphate → AMP + Phosphate  (cytosol)

9. Phosphoadenylyl-sulfate reductase (glutaredoxin), EC 1.8.4.8
   Glutaredoxin (reduced) + 3'-Phosphoadenylyl sulfate → Glutaredoxin (oxidized) + 2 H+ + Adenosine 3',5'-bisphosphate + Sulfite  (cytosol)
   Genes: grxD or WP_043637552.1

10. Serine O-acetyltransferase, EC 2.3.1.30
   Acetyl-CoA + L-Serine ⇌ O-Acetyl-L-serine + CoA  (cytosol)
   Genes: GYH29_RS06235 or cysE

11. O-acetyl-L-serine sulfhydrylase, EC 2.5.1.47
   O-Acetyl-L-serine + Thiosulfate → Acetate + S-Sulfo-L-cysteine  (cytosol)
   Genes: WP_043631061.1

12. S-sulfo-L-cysteine sulfite lyase
   2 Reduced glutathione + S-Sulfo-L-cysteine → L-Cysteine + Oxidized glutathione + H+ + Sulfite  (cytosol)

Subsystem: Cysteine Metabolism